Pathway: Glycine, serine and threonine metabolism - Blattabacterium punctulatus
KEGG pathway bpun00260
Organism: Blattabacterium punctulatus (Prokaryotes > Bacteria > Bacteroidota > Blattabacterium)
Derived from the reference map by orthology, which does not show that the pathway is active here.
Only part of this genome's gene assignments is listed here.
Class: Metabolism > Amino acid metabolism

Glycine cleavage system (module M00621, complete in this genome)
Step 1: Glycine + Lipoylprotein <=> [Protein]-S8-aminomethyldihydrolipoyllysine + CO2 (R03425, EC 1.4.4.2). Catalysed by glycine cleavage system P protein (glycine dehydrogenase): gcvP (DM780_02910).
Step 2: [Protein]-S8-aminomethyldihydrolipoyllysine + Tetrahydrofolate <=> Dihydrolipoylprotein + 5,10-Methylenetetrahydrofolate + Ammonia (R04125, EC 2.1.2.10). Catalysed by glycine cleavage system T protein (aminomethyltransferase): gcvT (DM780_00905).
Step 3: Dihydrolipoylprotein => Lipoylprotein. Dihydrolipoylprotein + NAD+ <=> Lipoylprotein + NADH + H+ (R03815, EC 1.8.1.4). Catalysed by dihydrolipoyl dehydrogenase: lpdA (DM780_00700), lpdA (DM780_01040).
Step 4: From the substrate of step 2: Glycine + Tetrahydrofolate => Ammonia + 5,10-Methylenetetrahydrofolate. Glycine + Tetrahydrofolate + NAD+ <=> 5,10-Methylenetetrahydrofolate + Ammonia + CO2 + NADH + H+ (R01221, EC 1.4.1.27). Catalysed by glycine cleavage system P protein (glycine dehydrogenase): gcvP; dihydrolipoyl dehydrogenase: lpdA; glycine cleavage system T protein (aminomethyltransferase): gcvT; glycine cleavage system H protein: gcvH (DM780_02005).

Further reactions
- 4-Phospho-L-aspartate => L-Aspartate 4-semialdehyde. L-Aspartate 4-semialdehyde + Orthophosphate + NADP+ <=> 4-Phospho-L-aspartate + NADPH + H+ (R02291, EC 1.2.1.11). Catalysed by aspartate-semialdehyde dehydrogenase: DM780_01425.
- 3-Phosphonooxypyruvate <=> O-Phospho-L-serine. O-Phospho-L-serine + 2-Oxoglutarate <=> 3-Phosphonooxypyruvate + L-Glutamate (R04173, EC 2.6.1.52). Catalysed by phosphoserine aminotransferase: DM780_02020.

Modules complete in this genome
- Glycine cleavage system (M00621)
